Organism: Rattus norvegicus (translated from human by orthology)
Evidence: text mining, prediction, high-throughput screens or automatic expansion of pathway diagrams; not curated as such by hand

Text-mined or predicted regulation:
1. E2f4 regulates transcription of [this gene product] [HTRIdb, PAZAR, DoRothEA confidence D; PMID 17531812]
2. Transcription factors without a cited paper, each regulates transcription of [this gene product]: A0A8I5ZMQ8, Ets1, Fos, Foxa1, Gata3, Hnf4a, Tfap2c [PAZAR, DoRothEA confidence D]; Sin3a [ENCODE-proximal]; Tfdp1 [ARACNe-GTEx, HOCOMOCO, ReMap, DoRothEA confidence B]

Target: Ckap2l
Identifier: D3Z8Z9